KBase model GCF_001274535.1: genome-scale metabolic model of Leptotrichia sp. oral taxon 212

The model has 1002 reactions, 932 metabolites and 563 genes. Metabolites by compartment: cytosol 837, extracellular space 95.
The model file names no subsystems; reactions are grouped by the subsystem or pathway that their identifiers have in BiGG, VMH, KEGG or MetaCyc, so a group may be only a fragment of its pathway.

Subsystems (reactions, genes):
- Reactions with no subsystem: 196, 158
- Exchange and demand reactions: 97, 0
- Glycerophospholipid metabolism: 90, 8
- Transport: 53, 43
- Purine metabolism: 52, 35
- Pyrimidine metabolism: 52, 33
- Transport, Inner Membrane: 38, 49
- Porphyrin and chlorophyll metabolism: 32, 19
- Fatty acid biosynthesis: 22, 7
- Glycolysis / Gluconeogenesis: 18, 20
- Phenylalanine, tyrosine and tryptophan biosynthesis: 18, 15
- Lipopolysaccharide biosynthesis: 18, 10
- Glycine, serine and threonine metabolism: 14, 18
- Nicotinate and nicotinamide metabolism: 12, 6
- Ubiquinone and other terpenoid-quinone biosynthesis: 11, 2
- Cysteine and methionine metabolism: 10, 16
- Arginine and proline metabolism: 10, 8
- Pantothenate and CoA biosynthesis: 10, 6
- Amino sugar and nucleotide sugar metabolism: 10, 14
- Starch and sucrose metabolism: 10, 8
- Pyruvate metabolism: 10, 11
- Pentose phosphate pathway: 10, 10
- Lipopolysaccharide Biosynthesis / Recycling: 10, 0
- Lysine biosynthesis: 9, 8
- Terpenoid backbone biosynthesis: 9, 8
- Riboflavin metabolism: 9, 5
- Folate biosynthesis: 9, 3
- One carbon pool by folate: 8, 5
- Valine, leucine and isoleucine biosynthesis: 8, 6
- Inorganic Ion Transport and Metabolism: 7, 11
- Alanine, aspartate and glutamate metabolism: 7, 8
- Peptidoglycan biosynthesis: 5, 3
- Fructose and mannose metabolism: 5, 6
- Streptomycin biosynthesis: 5, 4
- Histidine metabolism: 5, 1
- Galactose metabolism: 5, 8
- Thiamine metabolism: 5, 2
- Alternate Carbon Metabolism: 4, 4
- Citrate cycle (TCA cycle): 4, 3
- Cofactor and Prosthetic Group Biosynthesis: 4, 3
- Methane metabolism: 3, 3
- Pentose and glucuronate interconversions: 3, 4
- Vitamin B6 metabolism: 3, 4
- Valine, leucine and isoleucine degradation: 3, 1
- Propanoate metabolism: 3, 4
- D-Glutamine and D-glutamate metabolism: 3, 3
- D-Alanine metabolism: 3, 1
- Transport, extracellular: 3, 2
- Glycerolipid metabolism: 3, 3
- Fatty Acid Degradation: 3, 0
- Oxidative Phosphorylation: 2, 1
- Taurine and hypotaurine metabolism: 2, 2
- Carbon fixation in photosynthetic organisms: 2, 3
- Transport, Outer Membrane Porin: 2, 3
- Butanoate metabolism: 2, 2
- Lipid A-core biosynthesis (E. coli K-12): 2, 2
- Glutathione metabolism: 2, 5
- adenosylcobalamin biosynthesis II (aerobic): 2, 1
- long-chain fatty acid activation: 2, 1
- superpathway of chorismate metabolism: 2, 0
- beta-Alanine metabolism: 2, 0
- S-adenosyl-L-methionine cycle I: 1, 1
- superpathway of (Kdo)2-lipid A biosynthesis: 1, 1
- (aminomethyl)phosphonate degradation: 1, 2
- Cysteine Metabolism: 1, 1
- Transport, Vacuolar: 1, 0
- Purine and Pyrimidine Biosynthesis: 1, 1
- Teichoic acid biosynthesis: 1, 1
- superpathway of phospholipid biosynthesis I (bacteria): 1, 1
- Synthesis and degradation of ketone bodies: 1, 1
- Lipoic acid metabolism: 1, 1
- superoxide radicals degradation: 1, 1
- Ascorbate and aldarate metabolism: 1, 1
- Lysine degradation: 1, 0
- rubber biosynthesis: 1, 1
- glycerol degradation V: 1, 2
- ATP biosynthesis: 1, 5
- Carbohydrates and related molecules: 1, 2
- superpathway of methylglyoxal degradation: 1, 1
- aerobic respiration I (cytochrome c): 1, 1
- acetoin degradation: 1, 4
- ophiobolin F biosynthesis: 1, 1
- Glyoxylate and dicarboxylate metabolism: 1, 1
- Quinone Biosynthesis: 1, 1
- Selenocompound metabolism: 1, 1
- Channel-type facilitator: 1, 4
- Nucleotide Metabolism: 1, 1
- superpathway of histidine, purine, and pyrimidine biosynthesis: 1, 1
- sedoheptulose bisphosphate bypass: 1, 1
- Transport, periplasmatic: 1, 7
- Fatty acid activation: 1, 1
- trehalose biosynthesis I: 1, 0
- Sulfur metabolism: 1, 0
- L-lysine biosynthesis I: 1, 0
- Valine, leucine, and isoleucine metabolism: 1, 0
- Toluene degradation: 1, 0
- L-isoleucine degradation I: 1, 0
- Nitrogen metabolism: 1, 0
- Phenylalanine metabolism: 1, 0
- L-leucine degradation I: 1, 0

Biomass reaction GramNegativeBiomass auto biomass: 35.5403 H2O + 40.1102 ATP + 0.00309647 NAD + 0.00309647 NADP + 0.00309647 CoA + 0.00309647 FAD + 0.00309647 Pyridoxal phosphate + 0.00309647 S-Adenosyl-L-methionine + 0.219088 L-Glutamate + 0.00309647 Heme + 0.00309647 Mn2+ + 0.50987 Glycine + 0.00309647 Zn2+ + 0.427934 L-Alanine + 0.135407 GTP + 0.285438 L-Lysine + 0.200831 L-Aspartate + 0.00309647 GSH + 0.00309647 Sulfate + 0.246697 L-Arginine + 0.0841036 CTP + 0.219088 L-Glutamine + 0.179456 L-Serine + 0.00309647 TPP + 0.00309647 Cu2+ + 0.127801 L-Methionine + 0.0908319 UTP + 0.00309647 Ca2+ + 0.0472019 L-Tryptophan + 0.154519 L-Phenylalanine + 0.120677 L-Tyrosine + 0.0761465 L-Cysteine + 0.00309647 Tetrahydrofolate + 0.00309647 Cl- + 0.375389 L-Leucine + 0.0219846 dATP + 0.00309647 Putrescine + 0.0792636 L-Histidine + 0.184355 L-Proline + 0.200831 L-Asparagine + 0.00309647 Co2+ + 0.352233 L-Valine + 0.211073 L-Threonine + 0.00309647 Calomide + 0.00309647 10-Formyltetrahydrofolate + 0.00309647 K+ + 0.00309647 Riboflavin + 0.0100629 dGTP + 0.00309647 Mg + 0.00309647 Spermidine + 0.241799 L-Isoleucine + 0.00309647 5-Methyltetrahydrofolate + 0.0100629 dCTP + 0.0219846 TTP + 0.00309647 Siroheme + 0.0250106 Bactoprenyl diphosphate + 0.00309647 Fe2+ + 0.00309647 fe3 + 0.00309647 ACP + 0.00309647 2-Demethylmenaquinone 8 + 0.0250106 core oligosaccharide lipid A + 0.00309647 Menaquinone 8 + 0.010648 phosphatidylethanolamine dioctadecanoyl + 0.010648 Phosphatidylglycerol dioctadecanoyl + 0.00309647 Ubiquinone-8 + 0.0250106 Peptidoglycan polymer (n subunits) + 0.010648 Diisoheptadecanoylphosphatidylethanolamine + 0.010648 Dianteisoheptadecanoylphosphatidylethanolamine + 0.010648 Diisoheptadecanoylphosphatidylglycerol + 0.010648 Dianteisoheptadecanoylphosphatidylglycerol + 0.010648 Stearoylcardiolipin (B. subtilis) + 0.010648 Isoheptadecanoylcardiolipin (B. subtilis) + 0.010648 Anteisoheptadecanoylcardiolipin (B. subtilis) + Protein biosynthesis + DNA replication + RNA transcription => 40 ADP + 39.9969 Phosphate + 0.484613 PPi + 40 H+ + 0.00309647 Dimethylbenzimidazole + 0.00309647 Cobinamide + Biomass + 0.00309647 apo-ACP + 0.0250106 Peptidoglycan polymer (n-1 subunits)